Pathway: Exopolysaccharide biosynthesis - Simiaoa sunii
KEGG pathway ssun00543
Organism: Simiaoa sunii (Prokaryotes > Bacteria > Clostridia > Simiaoa)
Derived from the reference map by orthology, which does not show that the pathway is active here.
Class: Metabolism > Glycan biosynthesis and metabolism

Extracellular polysaccharides or exopolysaccharides (EPS) are diverse macromolecules synthesized by microorganisms and secreted into the surrounding environment. Major parts of biofilms for bacterial communities are formed by exopolysaccharides, such as colonic acid, alginate, Psl polysaccharide, poly-N-acetyl-glucosamine and vibrio polysaccharide. Other examples of EPSs include amylovoran and stewartan in plant-pathogenic bacteria, as well as industrially used xanthan.

Genes:
* cysE (H9Q77_04795): serine O-acetyltransferase [K00640; EC 2.3.1.30]
